Organism: Hoylesella enoeca. Proteins placed by automatic annotation (unreviewed entries).

Member: lipid IVA 3-deoxy-D-manno-octulosonic acid transferase (EC 2.4.99.12). Genes: AS203_11215 (A0A0S2KNH3)
  lipid IVA (E. coli) + CMP-3-deoxy-beta-D-manno-octulosonate = alpha-Kdo-(2->6)-lipid IVA (E. coli) + CMP + H(+) [RHEA:28066]

Pathway: LPS core biosynthesis (bacterial outer membrane biogenesis) in Hoylesella enoeca.
